A KEGG organism pathway
Organism: Halapricum desulfuricans (Prokaryotes > Archaea > Methanobacteriota > Halapricum)
The steps and any description are KEGG's general ones. This genome's genes are matched to them by orthology.

[Reaction sequence 1 (genes listed for only part of it)]
(1) L-Glutamate => L-Glutamyl-tRNA(Glu). tRNA(Glu) + L-Glutamate + ATP <=> L-Glutamyl-tRNA(Glu) + Diphosphate + AMP (R05578, EC 6.1.1.17). Catalysed by glutamyl-tRNA synthetase: glnS (HSR122_1952).
(2) L-Glutamyl-tRNA(Glu) => (S)-4-Amino-5-oxopentanoate. L-Glutamyl-tRNA(Glu) + NADPH + H+ <=> (S)-4-Amino-5-oxopentanoate + tRNA(Glu) + NADP+ (R04109, EC 1.2.1.70). Catalysed by glutamyl-tRNA reductase: hemA (HSR122_1528).
(3) (S)-4-Amino-5-oxopentanoate => 5-Aminolevulinate. 5-Aminolevulinate <=> (S)-4-Amino-5-oxopentanoate (R02272, EC 5.4.3.8). Catalysed by glutamate-1-semialdehyde 2,1-aminomutase: hemL (HSR122_1014).
(4) 5-Aminolevulinate => Porphobilinogen. 2 5-Aminolevulinate <=> Porphobilinogen + 2 H2O (R00036, EC 4.2.1.24). Catalysed by porphobilinogen synthase: hemB (HSR122_2582).
(5) Porphobilinogen => Hydroxymethylbilane. 4 Porphobilinogen + H2O <=> Hydroxymethylbilane + 4 Ammonia (R00084, EC 2.5.1.61). Catalysed by hydroxymethylbilane synthase: hemC (HSR122_2476).
(6) Hydroxymethylbilane => Uroporphyrinogen III. Hydroxymethylbilane <=> Uroporphyrinogen III + H2O (R03165, EC 4.2.1.75). Catalysed by uroporphyrinogen-III synthase: hemD (HSR122_2477).
(7) Uroporphyrinogen III => Coproporphyrinogen III. Uroporphyrinogen III <=> Coproporphyrinogen III + 4 CO2 (R03197, EC 4.1.1.37). Catalysed by uroporphyrinogen decarboxylase: hemE (HSR122_2236).
(8) Coproporphyrinogen III => Protoporphyrinogen IX. Reaction R03220 or R06895. No gene is listed for this step.
(9) Protoporphyrinogen IX => Protoporphyrin. Protoporphyrinogen IX + 3 Oxygen <=> Protoporphyrin + 3 Hydrogen peroxide (R03222, EC 1.3.3.4). Catalysed by protoporphyrinogen/coproporphyrinogen III oxidase: hemY2 (HSR122_2479).
(10) Protoporphyrin => Heme. Protoporphyrin + Fe2+ <=> Heme + 2 H+ (R00310, EC 4.98.1.1). Catalysed by protoporphyrin/coproporphyrin ferrochelatase: hemH (HSR122_2238).

[Reaction sequence 2]
(1) L-Glutamyl-tRNA(Glu) => (S)-4-Amino-5-oxopentanoate. Reaction R04109 (hemA), as in step 2 of reaction sequence 1.
(2) (S)-4-Amino-5-oxopentanoate => 5-Aminolevulinate. Reaction R02272 (hemL), as in step 3 of reaction sequence 1.
(3) 5-Aminolevulinate => Porphobilinogen. Reaction R00036 (hemB), as in step 4 of reaction sequence 1.
(4) Porphobilinogen => Hydroxymethylbilane. Reaction R00084 (hemC), as in step 5 of reaction sequence 1.
(5) Hydroxymethylbilane => Uroporphyrinogen III. Reaction R03165 (hemD), as in step 6 of reaction sequence 1.
(6) Uroporphyrinogen III => Coproporphyrinogen III. Reaction R03197 (hemE), as in step 7 of reaction sequence 1.
(7) Coproporphyrinogen III => Coproporphyrin III. Coproporphyrinogen III + 3 Oxygen <=> Coproporphyrin III + 3 Hydrogen peroxide (R04178, EC 1.3.3.15). Catalysed by protoporphyrinogen/coproporphyrinogen III oxidase: hemY2.
(8) Coproporphyrin III => Fe-coproporphyrin III. Fe-coproporphyrin III + 2 H+ <=> Coproporphyrin III + Fe2+ (R11329, EC 4.99.1.9). Catalysed by protoporphyrin/coproporphyrin ferrochelatase: hemH.
(9) Fe-coproporphyrin III => Heme. Fe-coproporphyrin III + 2 Hydrogen peroxide <=> Heme + 2 CO2 + 4 H2O (R11522, EC 1.3.98.5). Catalysed by hydrogen peroxide-dependent heme synthase: ywfI (HSR122_0255).

[Reaction sequence 3 (genes listed for only part of it)]
(1) Cob(II)yrinate a,c diamide => Adenosyl cobyrinate a,c diamide. 2 ATP + 2 Cob(II)yrinate a,c diamide + [Reduced NADPH---hemoprotein reductase] <=> 2 Triphosphate + 2 Adenosyl cobyrinate a,c diamide + [Oxidized NADPH---hemoprotein reductase] (R12184, EC 2.5.1.17). Catalysed by cob(I)alamin adenosyltransferase: pduO (HSR122_1723); cob(I)alamin adenosyltransferase: btuR (HSR122_2340).
(2) Adenosyl cobyrinate a,c diamide => Adenosyl cobyrinate hexaamide. Adenosyl cobyrinate a,c diamide + 4 L-Glutamine + 4 ATP + 4 H2O <=> Adenosyl cobyrinate hexaamide + 4 L-Glutamate + 4 Orthophosphate + 4 ADP (R05225, EC 6.3.5.10). Catalysed by adenosylcobyric acid synthase: cobQ (HSR122_2339).
(3) Adenosyl cobyrinate hexaamide => Adenosyl cobinamide. ATP + Adenosyl cobyrinate hexaamide + (R)-1-Aminopropan-2-ol <=> ADP + Orthophosphate + Adenosyl cobinamide (R07302, EC 6.3.1.10). Catalysed by adenosylcobinamide-phosphate synthase: cbiB (HSR122_2346).
(4) Adenosyl cobinamide => Adenosyl cobinamide phosphate. Reaction R05221 or R06558. No gene is listed for this step.
  Alternative to steps 3-4: Adenosyl cobyrinate hexaamide => Adenosyl cobinamide phosphate. Adenosyl cobyrinate hexaamide + D-1-Aminopropan-2-ol O-phosphate + ATP <=> Adenosyl cobinamide phosphate + ADP + Orthophosphate (R06529, EC 6.3.1.10). Catalysed by adenosylcobinamide-phosphate synthase: cbiB.
(5) Adenosyl cobinamide phosphate => Adenosine-GDP-cobinamide. Adenosyl cobinamide phosphate + GTP <=> Adenosine-GDP-cobinamide + Diphosphate (R05222, EC 2.7.7.62). Catalysed by adenosylcobinamide-phosphate guanylyltransferase: HSR122_2344.
(6) New starting compound: Dimethylbenzimidazole => N1-(5-Phospho-alpha-D-ribosyl)-5,6-dimethylbenzimidazole. Reaction R04148. No gene is listed for this step.
(7) N1-(5-Phospho-alpha-D-ribosyl)-5,6-dimethylbenzimidazole => alpha-Ribazole. Reaction R04594. No gene is listed for this step.
(8) Adenosine-GDP-cobinamide + alpha-Ribazole => Cobamide coenzyme. Cobamide coenzyme + GMP <=> Adenosine-GDP-cobinamide + alpha-Ribazole (R05223, EC 2.7.8.26). Catalysed by adenosylcobinamide-GDP ribazoletransferase: cobS (HSR122_2345).

[Reaction sequence 4 (genes listed for only part of it)]
(1) Siroheme => 12,18-Didecarboxysiroheme. Reaction R12000. No gene is listed for this step.
(2) 12,18-Didecarboxysiroheme <=> Fe-coproporphyrin III (R12001). Catalysed by Fe-coproporphyrin III synthase: HSR122_0699.
(3) Fe-coproporphyrin III => Heme. Fe-coproporphyrin III + 2 S-Adenosyl-L-methionine <=> Heme + 2 CO2 + 2 5'-Deoxyadenosine + 2 L-Methionine (R12002, EC 1.3.98.6). Catalysed by AdoMet-dependent heme synthase: HSR122_0153. Alternatively: Reaction R11522 (ywfI), as in step 9 of reaction sequence 2.

[Further reactions]
  Cob(I)yrinate a,c diamide => Adenosyl cobyrinate a,c diamide. Cob(I)yrinate a,c diamide + ATP <=> Adenosyl cobyrinate a,c diamide + Triphosphate (R05220, EC 2.5.1.17). Catalysed by cob(I)alamin adenosyltransferase: pduO; cob(I)alamin adenosyltransferase: btuR.
  Uroporphyrinogen I => Coproporphyrinogen I. Uroporphyrinogen I <=> Coproporphyrinogen I + 4 CO2 (R04972, EC 4.1.1.37). Catalysed by uroporphyrinogen decarboxylase: hemE.
  Fe2+ => Fe3+. Oxygen + 4 Fe2+ + 4 H+ <=> 4 Fe3+ + 2 H2O (R00078, EC 1.16.3.1). Catalysed by bacterioferritin: HSR122_1635; multicopper oxidase: sufI (HSR122_0258).
  Heme => Heme O. Heme + H2O + trans,trans-Farnesyl diphosphate <=> Heme O + Diphosphate (R07411, EC 2.5.1.141). Catalysed by heme o synthase: cyoE (HSR122_1536).
  Heme O => Heme A. Heme O + H2O + 2 Acceptor <=> Heme A + 2 Reduced acceptor (R07412, EC 1.17.99.9). Catalysed by heme a synthase: ctaA (HSR122_1996).
  Adenosyl cobinamide => Adenosyl cobyrinate hexaamide. Adenosyl cobyrinate hexaamide + (R)-1-Aminopropan-2-ol <=> Adenosyl cobinamide + H2O (R05226, EC 3.5.1.90). Catalysed by adenosylcobinamide hydrolase: cbiZ (HSR122_2341).
  Cob(I)alamin => Cobamide coenzyme. ATP + Cob(I)alamin <=> Triphosphate + Cobamide coenzyme (R01492, EC 2.5.1.17). Catalysed by cob(I)alamin adenosyltransferase: pduO; cob(I)alamin adenosyltransferase: btuR.
  L-Threonine O-3-phosphate => D-1-Aminopropan-2-ol O-phosphate. L-Threonine O-3-phosphate <=> D-1-Aminopropan-2-ol O-phosphate + CO2 (R06530, EC 4.1.1.81). Catalysed by threonine-phosphate decarboxylase: hisC2 (HSR122_2342).
  Cobinamide => Adenosyl cobinamide. ATP + Cobinamide <=> Triphosphate + Adenosyl cobinamide (R07268, EC 2.5.1.17). Catalysed by cob(I)alamin adenosyltransferase: pduO; cob(I)alamin adenosyltransferase: btuR.

The pathway described above: Porphyrin metabolism - Halapricum desulfuricans
KEGG pathway hds00860
Class: Metabolism > Metabolism of cofactors and vitamins
